A KEGG organism pathway
Organism: Cronobacter turicensis (Prokaryotes > Bacteria > Enterobacteria > Cronobacter)
The steps and any description are KEGG's general ones. This genome's genes are matched to them by orthology.

Reactions:
trans-3-Chloro-2-propene-1-ol => trans-3-Chloroallyl aldehyde. trans-3-Chloro-2-propene-1-ol + NAD+ <=> trans-3-Chloroallyl aldehyde + NADH + H+ (R05233, EC 1.1.1.1). Catalysed by S-(hydroxymethyl)glutathione dehydrogenase / alcohol dehydrogenase: frmA (CTU_22450); acetaldehyde dehydrogenase / alcohol dehydrogenase: adhE (CTU_23840); alcohol dehydrogenase, propanol-preferring: adhA (CTU_22760); alcohol dehydrogenase: yiaY (CTU_01340), yiaY (CTU_01530).
cis-3-Chloro-2-propene-1-ol => cis-3-Chloroallyl aldehyde. cis-3-Chloro-2-propene-1-ol + NAD+ <=> cis-3-Chloroallyl aldehyde + NADH + H+ (R05234, EC 1.1.1.1). Catalysed by S-(hydroxymethyl)glutathione dehydrogenase / alcohol dehydrogenase: frmA; acetaldehyde dehydrogenase / alcohol dehydrogenase: adhE; alcohol dehydrogenase, propanol-preferring: adhA; alcohol dehydrogenase: yiaY.

This pathway is Chloroalkane and chloroalkene degradation - Cronobacter turicensis.
KEGG pathway ctu00625
Class: Metabolism > Xenobiotics biodegradation and metabolism
